Organism: Oryza sativa Japonica Group
Source: MapMan bin assignment (MapMan store resource 541)

Genes assigned to this bin (1):
- LOC4334908 (UNC93-like protein 1)

MapMan bin: Solute transport > carrier-mediated transport > MFS superfamily > N-acetylglucosamine transporter (NGT)
Identifier: 24.2.2.11
Parent bin: Solute transport > carrier-mediated transport > MFS superfamily
